A KEGG organism pathway
Organism: Yersinia canariae (Prokaryotes > Bacteria > Enterobacteria > Yersinia)
Projected from a reference pathway through KEGG orthologs, so not all of it need apply to this organism.
Only part of this genome's gene assignments is listed here.

## Reactions
  Propanoyl-CoA <=> Propenoyl-CoA. Electron-transferring flavoprotein + Propanoyl-CoA <=> Reduced electron-transferring flavoprotein + Propenoyl-CoA (R04432, EC 1.3.8.1). Catalysed by butyryl-CoA dehydrogenase: F0T03_01625.
  Propanoyl-CoA <=> Propenoyl-CoA. Propanoyl-CoA + Oxygen <=> Propenoyl-CoA + Hydrogen peroxide (R12356, EC 1.3.3.6). Catalysed by acyl-CoA oxidase: F0T03_12645.
  Propenoyl-CoA <=> 3-Hydroxypropionyl-CoA. 3-Hydroxypropionyl-CoA <=> Propenoyl-CoA + H2O (R03045, EC 4.2.1.17). Catalysed by 3-hydroxyacyl-CoA dehydrogenase / enoyl-CoA hydratase / 3-hydroxybutyryl-CoA epimerase: fadJ (F0T03_07340); 3-hydroxyacyl-CoA dehydrogenase / enoyl-CoA hydratase / 3-hydroxybutyryl-CoA epimerase / enoyl-CoA isomerase: fadB (F0T03_01365).
  (R)-Methylmalonyl-CoA <=> Succinyl-CoA (R00833, EC 5.4.99.2). Catalysed by methylmalonyl-CoA mutase: scpA (F0T03_09940).
  (Z)-But-2-ene-1,2,3-tricarboxylate <=> (2S,3R)-3-Hydroxybutane-1,2,3-tricarboxylate. (2S,3R)-3-Hydroxybutane-1,2,3-tricarboxylate <=> (Z)-But-2-ene-1,2,3-tricarboxylate + H2O (R04425, EC 4.2.1.99). Catalysed by aconitate hydratase 2 / 2-methylisocitrate dehydratase: acnB (F0T03_04115); aconitate hydratase A / 2-methylisocitrate dehydratase: acnA (F0T03_11180).
  (2S,3R)-3-Hydroxybutane-1,2,3-tricarboxylate <=> Succinate. (2S,3R)-3-Hydroxybutane-1,2,3-tricarboxylate <=> Pyruvate + Succinate (R00409, EC 4.1.3.30). Catalysed by isocitrate/methylisocitrate lyase: aceA (F0T03_19985).
  Propanoyl-CoA <=> Propionyladenylate. Propionyladenylate + CoA <=> AMP + Propanoyl-CoA (R00926, EC 6.2.1.1). Catalysed by acetyl-CoA synthetase: acs (F0T03_01430).
  Propionyladenylate <=> Propanoate. ATP + Propanoate <=> Diphosphate + Propionyladenylate (R01354, EC 6.2.1.1). Catalysed by acetyl-CoA synthetase: acs.
  Propanoyl phosphate <=> Propanoyl-CoA. Propanoyl-CoA + Orthophosphate <=> Propanoyl phosphate + CoA (R00921, EC 2.3.1.8). Catalysed by phosphate acetyltransferase: F0T03_07600.
  2-Oxobutanoate <=> Propanoyl-CoA. 2-Oxobutanoate + CoA <=> Propanoyl-CoA + Formate (R06987, EC 2.3.1.54). Catalysed by formate C-acetyltransferase: pflB (F0T03_08485).
  Enzyme N6-(dihydrolipoyl)lysine => Enzyme N6-(lipoyl)lysine. Enzyme N6-(dihydrolipoyl)lysine + NAD+ <=> Enzyme N6-(lipoyl)lysine + NADH + H+ (R07618, EC 1.8.1.4). Catalysed by dihydrolipoyl dehydrogenase: F0T03_00645, lpdA (F0T03_04095).
  Propanoate <=> Propanoyl phosphate. ATP + Propanoate <=> ADP + Propanoyl phosphate (R01353, EC 2.7.2.1, 2.7.2.15). Catalysed by acetate kinase: F0T03_07605; propionate kinase: F0T03_14065.
  Propenoyl-CoA => Propanoyl-CoA. Propanoyl-CoA + NADP+ <=> Propenoyl-CoA + NADPH + H+ (R00919, EC 1.3.1.-). Catalysed by acrylyl-CoA reductase (NADPH): F0T03_19650.
  Acetyl-CoA => Malonyl-CoA. ATP + Acetyl-CoA + HCO3- <=> ADP + Orthophosphate + Malonyl-CoA (R00742, EC 6.4.1.2). Catalysed by acetyl-CoA carboxylase, biotin carboxylase subunit: accC (F0T03_19675); acetyl-CoA carboxylase carboxyl transferase subunit alpha: accA (F0T03_16960); acetyl-CoA carboxylase carboxyl transferase subunit beta: accD (F0T03_07510); acetyl-CoA carboxylase biotin carboxyl carrier protein: accB (F0T03_19670).
  (S)-Methylmalonyl-CoA => Propanoyl-CoA. (S)-Methylmalonyl-CoA <=> Propanoyl-CoA + CO2 (R00923, EC 4.1.1.-). Catalysed by methylmalonyl-CoA decarboxylase: scpB (F0T03_09930).
  Succinate <=> Succinyl-CoA. ATP + Succinate + CoA <=> ADP + Orthophosphate + Succinyl-CoA (R00405, EC 6.2.1.5). Catalysed by succinyl-CoA synthetase alpha subunit: sucD (F0T03_15330); succinyl-CoA synthetase beta subunit: sucC (F0T03_15335).
  Hydroxyacetone => Propane-1,2-diol. Propane-1,2-diol + NAD+ <=> Hydroxyacetone + NADH + H+ (R10717, EC 1.1.1.6). Catalysed by glycerol dehydrogenase: F0T03_03310.
  Propane-1,2-diol <=> (S)-Lactaldehyde. Propane-1,2-diol + NAD+ <=> (S)-Lactaldehyde + NADH + H+ (R02257, EC 1.1.1.77). Catalysed by lactaldehyde reductase: fucO (F0T03_04815).
  (S)-Lactaldehyde <=> Methylglyoxal. (S)-Lactaldehyde + NAD+ <=> Methylglyoxal + NADH + H+ (R10715, EC 1.1.1.6). Catalysed by glycerol dehydrogenase: F0T03_03310.
  Propane-1,2-diol => Propanal. Propane-1,2-diol <=> Propanal + H2O (R02376, EC 4.2.1.28). Catalysed by propanediol dehydratase large subunit: pduC (F0T03_13980); propanediol dehydratase medium subunit: F0T03_13985; propanediol dehydratase small subunit: pduE (F0T03_13990).

Name of this pathway: Propanoate metabolism - Yersinia canariae
KEGG pathway yca00640
Class: Metabolism > Carbohydrate metabolism
